L-phenylalanine biosynthesis in Allopontixanthobacter confluentis

Class: Amino-acid biosynthesis. Proteins placed by automatic annotation (unreviewed entries).

Sub-pathway: phenylpyruvate from prephenate
Step 1 of 1: prephenate dehydratase (EC 4.2.1.51). Genes: GRI44_12650 (A0A6L7GJ84)
  prephenate + H(+) = 3-phenylpyruvate + CO2 + H2O [RHEA:21648]
